Urea cycle in Malonomonas rubra DSM 5091

Class: Nitrogen metabolism. Proteins placed by automatic annotation (unreviewed entries).

Sub-pathway: L-ornithine and urea from L-arginine
Step 1 of 1: arginase (EC 3.5.3.1). Genes: SAMN02745165_03340 (A0A1M6MMM9)
  L-arginine + H2O = urea + L-ornithine [RHEA:20569]
